Organism: Marchantia polymorpha
Source: MapMan bin assignment (MapMan store resource 538)

Remodeling factor (1):
mapoly0011s0202

Methyltransferase (1):
mapoly0038s0027

Regulatory cofactor (2):
mapoly0002s0033, mapoly0005s0130

Chromomethylase (2):
mapoly0060s0056, mapoly0091s0051

ASI1-AIPP1-EDM2 silencing regulator complex (2):
mapoly0037s0121 mapoly0028s0116

BRAT1-BRP1 anti-silencing regulator complex (2):
mapoly0028s0109, mapoly0043s0039

BAH-PHD-CPL silencing regulator complex (2):
mapoly0111s0032, mapoly0125s0035

MapMan bin: Chromatin organisation > DNA methylation > RNA-independent DNA methylation
Identifier: 12.5.2
Parent bin: Chromatin organisation > DNA methylation
Child terms with annotated genes: Chromatin organisation > DNA methylation > RNA-independent DNA methylation > chromatin remodeling factor (DDM1) (1); Chromatin organisation > DNA methylation > RNA-independent DNA methylation > DNA methyltransferase (MET) (1); Chromatin organisation > DNA methylation > RNA-independent DNA methylation > regulatory cofactor (ORTH/VIM) (2); Chromatin organisation > DNA methylation > RNA-independent DNA methylation > DNA chromomethylase (CMT) (2); Chromatin organisation > DNA methylation > RNA-independent DNA methylation > ASI1-AIPP1-EDM2 chromatin silencing regulator complex (2); Chromatin organisation > DNA methylation > RNA-independent DNA methylation > BRAT1-BRP1 anti-silencing regulator complex (2); Chromatin organisation > DNA methylation > RNA-independent DNA methylation > BAH-PHD-CPL chromatin silencing regulator complex (2)
